Organism: Streptomyces himalayensis subsp. aureolus. Proteins placed by automatic annotation (unreviewed entries).

Sub-pathway: NH(3) and pyruvate from L-alanine
Step 1 of 1: alanine dehydrogenase (EC 1.4.1.1). Genes: ald (H1V43_31340, A0A7W2D6N3)
  L-alanine + NAD(+) + H2O = pyruvate + NH4(+) + NADH + H(+) [RHEA:18405]

Pathway: L-alanine degradation via dehydrogenase pathway (amino-acid degradation) in Streptomyces himalayensis subsp. aureolus.
